# Pentose and glucuronate interconversions - Sulfurimonas sediminis
KEGG pathway ssei00040
Organism: Sulfurimonas sediminis (Prokaryotes > Bacteria > Campylobacterota > Sulfurimonas)
Genes are placed on KEGG's reference pathway by orthology. The organism may not use every step.
Class: Metabolism > Carbohydrate metabolism

Reactions:
- UDP-glucose <=> UDP-glucuronate. UDP-glucose + H2O + 2 NAD+ <=> UDP-glucuronate + 2 NADH + 2 H+ (R00286, EC 1.1.1.22). Catalysed by UDPglucose 6-dehydrogenase: FJR45_04380.
- D-Glucose 1-phosphate => UDP-glucose. UTP + D-Glucose 1-phosphate <=> Diphosphate + UDP-glucose (R00289, EC 2.7.7.9). Catalysed by UTP--glucose-1-phosphate uridylyltransferase: FJR45_04545.
- D-Ribulose 5-phosphate <=> D-Xylulose 5-phosphate (R01529, EC 5.1.3.1). Catalysed by ribulose-phosphate 3-epimerase: rpe (FJR45_03205).
- D-Ribulose 1-phosphate <=> Glycerone phosphate + Glycolaldehyde (R12696, EC 4.1.2.17). Catalysed by L-fuculose-phosphate aldolase: FJR45_07550.
